ZNF445: predicted functional interactions
Reactome functional interaction network. Organism: Homo sapiens.

ZNF445 has a predicted functional interaction (classifier score) with GLI4 (0.92), PBRM1 (0.89), ZBTB47 (0.96), ZBTB48 (0.89), ZFP14 (0.89), ZFP30 (0.89), ZFP92 (0.89), ZIM3 (0.89), ZKSCAN1 (0.89), ZKSCAN8 (0.96), ZNF100 (0.89), ZNF141 (0.89), ZNF142 (0.89), ZNF169 (0.96), ZNF175 (0.89), ZNF182 (0.88), ZNF197 (0.90), ZNF224 (0.88), ZNF225 (0.89), ZNF227 (0.88), ZNF23 (0.89), ZNF232 (0.96), ZNF236 (0.89), ZNF248 (0.89), ZNF251 (0.91), ZNF263 (0.96), ZNF284 (0.88), ZNF287 (0.96), ZNF302 (0.89), ZNF324B (0.96), ZNF331 (0.88), ZNF33B (0.89), ZNF347 (0.89), ZNF354B (0.89), ZNF37A (0.90), ZNF383 (0.92), ZNF396 (0.96), ZNF397 (0.90), ZNF45 (0.88), ZNF460 (0.93), ZNF467 (0.96), ZNF483 (0.96), ZNF484 (0.89), ZNF485 (0.89), ZNF486 (0.89), ZNF490 (0.91), ZNF491 (0.89), ZNF497 (0.89), ZNF510 (0.89), ZNF512 (0.89), ZNF519 (0.89), ZNF534 (0.89), ZNF543 (0.94), ZNF546 (0.88), ZNF554 (0.89), ZNF566 (0.89), ZNF584 (0.89), ZNF594 (0.89), ZNF605 (0.89), ZNF615 (0.89), ZNF619 (0.90), ZNF620 (0.88), ZNF621 (0.88), ZNF653 (0.89), ZNF680 (0.88), ZNF683 (0.89), ZNF70 (0.88), ZNF701 (0.89), ZNF707 (0.93), ZNF708 (0.90), ZNF71 (0.96), ZNF713 (0.89), ZNF721 (0.88), ZNF726 (0.89), ZNF736 (0.89), ZNF75D (0.89), ZNF780B (0.88), ZNF793 (0.89), ZNF808 (0.92), ZNF852 (0.94), ZNF875 (0.89), ZNF891 (0.90), ZSCAN20 (0.97), ZSCAN23 (0.96), ZSCAN26 (0.88), ZSCAN30 (0.88), ZSCAN4 (0.89), ZSCAN9 (0.88).